One subsystem of ecModel_batch (Yeast-Species-GEMs, ec_Lachancea_thermotolerans_GEM), a genome-scale metabolic model of Lachancea thermotolerans: 906 reactions and 38 genes (part 2 of 8).

reaction | equation | compartment | EC | gene rule | PMID
PE methyltransferase (1-18:1, 2-18:1), ER membrane (arm) | S-adenosyl-L-methionine + phosphatidylethanolamine (1-18:1, 2-18:1) => pmet_r_2495 | endoplasmic reticulum membrane | - | CHO2 [CHO2_LACTC] or OPI3 [C5DC91_LACTC] | -
PE methyltransferase (1-18:1, 2-18:1), ER membrane (No1) | 9.7012e-06 prot_C5DGB6 [cytoplasm] + pmet_r_2495 [endoplasmic reticulum membrane] => H+ [endoplasmic reticulum membrane] + S-adenosyl-L-homocysteine [endoplasmic reticulum membrane] + phosphatidyl-N-methylethanolamine (1-18:1, 2-18:1) [endoplasmic reticulum membrane] | several | - | CHO2 [CHO2_LACTC] | -
phosphatidyl-N-methylethanolamine methyltransferase (1-18:1, 2-18:1), ER membrane (No1) | S-adenosyl-L-methionine [endoplasmic reticulum membrane] + phosphatidyl-N-methylethanolamine (1-18:1, 2-18:1) [endoplasmic reticulum membrane] + 3.9683e-05 prot_C5DC91 [cytoplasm] => H+ [endoplasmic reticulum membrane] + S-adenosyl-L-homocysteine [endoplasmic reticulum membrane] + phosphatidyl-N,N-dimethylethanolamine (1-18:1, 2-18:1) [endoplasmic reticulum membrane] | several | - | OPI3 [C5DC91_LACTC] | -
phosphatidyl-N,N-dimethylethanolamine methyltransferase (1-18:1, 2-18:1), ER membrane (No1) | S-adenosyl-L-methionine [endoplasmic reticulum membrane] + phosphatidyl-N,N-dimethylethanolamine (1-18:1, 2-18:1) [endoplasmic reticulum membrane] + 3.9683e-05 prot_C5DC91 [cytoplasm] => H+ [endoplasmic reticulum membrane] + S-adenosyl-L-homocysteine [endoplasmic reticulum membrane] + phosphatidylcholine (1-18:1, 2-18:1) [endoplasmic reticulum membrane] | several | - | OPI3 [C5DC91_LACTC] | -
PC phospholipase B (1-18:1, 2-18:1), ER membrane (No1) | H2O [endoplasmic reticulum membrane] + phosphatidylcholine (1-18:1, 2-18:1) [endoplasmic reticulum membrane] + 1.4065e-07 prot_C5DFL3 [cytoplasm] => H+ [endoplasmic reticulum membrane] + oleate [endoplasmic reticulum membrane] + 1-acylglycerophosphocholine (18:1) [endoplasmic reticulum membrane] | several | - | NTE1 [C5DFL3_LACTC] | -
PE methyltransferase (1-18:1, 2-18:1), ER membrane (No2) | 3.9683e-05 prot_C5DC91 [cytoplasm] + pmet_r_2495 [endoplasmic reticulum membrane] => H+ [endoplasmic reticulum membrane] + S-adenosyl-L-homocysteine [endoplasmic reticulum membrane] + phosphatidyl-N-methylethanolamine (1-18:1, 2-18:1) [endoplasmic reticulum membrane] | several | - | OPI3 [C5DC91_LACTC] | -
cholinephosphotransferase (1-18:1, 2-18:1), ER membrane | diglyceride (1-18:1, 2-18:1) + CDP-choline => H+ + CMP + phosphatidylcholine (1-18:1, 2-18:1) | endoplasmic reticulum membrane | 2.7.8.1, 2.7.8.2 | EPT1 [YHR123W] or CPT1 [C5DCS7_LACTC] | -
CDP-diacylglycerol synthase (1-18:1, 2-18:1), ER membrane (No1) | H+ [endoplasmic reticulum membrane] + phosphatidate (1-18:1, 2-18:1) [endoplasmic reticulum membrane] + CTP [endoplasmic reticulum membrane] + 3.1141e-05 prot_C5DEG2 [cytoplasm] => diphosphate [endoplasmic reticulum membrane] + CDP-diacylglycerol (1-18:1, 2-18:1) [endoplasmic reticulum membrane] | several | - | CDS1 [C5DEG2_LACTC] | -
PS synthase (1-18:1, 2-18:1), ER membrane (No1) | CDP-diacylglycerol (1-18:1, 2-18:1) [endoplasmic reticulum membrane] + L-serine [endoplasmic reticulum membrane] + 8.547e-07 prot_C5DLM8 [cytoplasm] => H+ [endoplasmic reticulum membrane] + CMP [endoplasmic reticulum membrane] + phosphatidyl-L-serine (1-18:1, 2-18:1) [endoplasmic reticulum membrane] | several | - | CHO1 [C5DLM8_LACTC] | -
PI synthase (1-18:1, 2-18:1), ER membrane (No1) | CDP-diacylglycerol (1-18:1, 2-18:1) [endoplasmic reticulum membrane] + myo-inositol [endoplasmic reticulum membrane] + 0.00061275 prot_C5DHM7 [cytoplasm] => H+ [endoplasmic reticulum membrane] + CMP [endoplasmic reticulum membrane] + 1-phosphatidyl-1D-myo-inositol (1-18:1, 2-18:1) [endoplasmic reticulum membrane] | several | - | PIS1 [C5DHM7_LACTC] | -
CDP-diacylglycerol synthase (1-18:1, 2-18:1), ER membrane (reversible) (No1) | diphosphate [endoplasmic reticulum membrane] + CDP-diacylglycerol (1-18:1, 2-18:1) [endoplasmic reticulum membrane] + 3.1141e-05 prot_C5DEG2 [cytoplasm] => H+ [endoplasmic reticulum membrane] + phosphatidate (1-18:1, 2-18:1) [endoplasmic reticulum membrane] + CTP [endoplasmic reticulum membrane] | several | - | CDS1 [C5DEG2_LACTC] | -
ethanolaminephosphotransferase (1-16:0, 2-16:1), ER membrane | diglyceride (1-16:0, 2-16:1) + CDP-ethanolamine => H+ + CMP + phosphatidylethanolamine (1-16:0, 2-16:1) | endoplasmic reticulum membrane | 2.7.8.1, 2.7.8.2 | EPT1 [YHR123W] | -
PE methyltransferase (1-16:0, 2-16:1), ER membrane (arm) | phosphatidylethanolamine (1-16:0, 2-16:1) + S-adenosyl-L-methionine => pmet_r_2488 | endoplasmic reticulum membrane | - | CHO2 [CHO2_LACTC] or OPI3 [C5DC91_LACTC] | -
PE methyltransferase (1-16:0, 2-16:1), ER membrane (No1) | pmet_r_2488 [endoplasmic reticulum membrane] + 9.7012e-06 prot_C5DGB6 [cytoplasm] => H+ [endoplasmic reticulum membrane] + S-adenosyl-L-homocysteine [endoplasmic reticulum membrane] + phosphatidyl-N-methylethanolamine (1-16:0, 2-16:1) [endoplasmic reticulum membrane] | several | - | CHO2 [CHO2_LACTC] | -
phosphatidyl-N-methylethanolamine methyltransferase (1-16:0, 2-16:1), ER membrane (No1) | S-adenosyl-L-methionine [endoplasmic reticulum membrane] + phosphatidyl-N-methylethanolamine (1-16:0, 2-16:1) [endoplasmic reticulum membrane] + 3.9683e-05 prot_C5DC91 [cytoplasm] => H+ [endoplasmic reticulum membrane] + S-adenosyl-L-homocysteine [endoplasmic reticulum membrane] + phosphatidyl-N,N-dimethylethanolamine (1-16:0, 2-16:1) [endoplasmic reticulum membrane] | several | - | OPI3 [C5DC91_LACTC] | -
phosphatidyl-N,N-dimethylethanolamine methyltransferase (1-16:0, 2-16:1), ER membrane (No1) | S-adenosyl-L-methionine [endoplasmic reticulum membrane] + phosphatidyl-N,N-dimethylethanolamine (1-16:0, 2-16:1) [endoplasmic reticulum membrane] + 3.9683e-05 prot_C5DC91 [cytoplasm] => H+ [endoplasmic reticulum membrane] + S-adenosyl-L-homocysteine [endoplasmic reticulum membrane] + phosphatidylcholine (1-16:0, 2-16:1) [endoplasmic reticulum membrane] | several | - | OPI3 [C5DC91_LACTC] | -
PC phospholipase B (1-16:0, 2-16:1), ER membrane (No1) | H2O [endoplasmic reticulum membrane] + phosphatidylcholine (1-16:0, 2-16:1) [endoplasmic reticulum membrane] + 1.4065e-07 prot_C5DFL3 [cytoplasm] => H+ [endoplasmic reticulum membrane] + palmitoleate [endoplasmic reticulum membrane] + 1-acylglycerophosphocholine (16:0) [endoplasmic reticulum membrane] | several | - | NTE1 [C5DFL3_LACTC] | -
PE methyltransferase (1-16:0, 2-16:1), ER membrane (No2) | pmet_r_2488 [endoplasmic reticulum membrane] + 3.9683e-05 prot_C5DC91 [cytoplasm] => H+ [endoplasmic reticulum membrane] + S-adenosyl-L-homocysteine [endoplasmic reticulum membrane] + phosphatidyl-N-methylethanolamine (1-16:0, 2-16:1) [endoplasmic reticulum membrane] | several | - | OPI3 [C5DC91_LACTC] | -
cholinephosphotransferase (1-16:0, 2-16:1), ER membrane | diglyceride (1-16:0, 2-16:1) + CDP-choline => H+ + CMP + phosphatidylcholine (1-16:0, 2-16:1) | endoplasmic reticulum membrane | 2.7.8.1, 2.7.8.2 | EPT1 [YHR123W] or CPT1 [C5DCS7_LACTC] | -
1-acyl-sn-glycerol-3-phosphate acyltransferase (1-16:0, 2-18:1), ER membrane (arm) | oleoyl-CoA + 1-acyl-sn-glycerol 3-phosphate (16:0) => pmet_r_2333 | endoplasmic reticulum membrane | - | SLC1 [C5DFB6_LACTC] or ALE1 [C5DNA5_LACTC] | -
1-acyl-sn-glycerol-3-phosphate acyltransferase (1-16:0, 2-18:1), ER membrane (No1) | pmet_r_2333 [endoplasmic reticulum membrane] + 0.0037037 prot_C5DFB6 [cytoplasm] => CoA [endoplasmic reticulum membrane] + phosphatidate (1-16:0, 2-18:1) [endoplasmic reticulum membrane] | several | - | SLC1 [C5DFB6_LACTC] | -
1-acyl-sn-glycerol-3-phosphate acyltransferase (1-16:0, 2-18:1), ER membrane (No2) | pmet_r_2333 [endoplasmic reticulum membrane] + 0.0037037 prot_C5DNA5 [cytoplasm] => CoA [endoplasmic reticulum membrane] + phosphatidate (1-16:0, 2-18:1) [endoplasmic reticulum membrane] | several | - | ALE1 [C5DNA5_LACTC] | -
glycerol-3-phosphate acyltransferase (16:1), ER membrane | palmitoleoyl-CoA(4-) + glycerol 3-phosphate => CoA + 1-acyl-sn-glycerol 3-phosphate (16:1) | endoplasmic reticulum membrane | 2.3.1.15, 2.3.1.42 | SCT1 [C5DJK4_LACTC] or GPT2 [YKR067W] | -
1-acyl-sn-glycerol-3-phosphate acyltransferase (1-16:1, 2-16:1), ER membrane | palmitoleoyl-CoA(4-) + 1-acyl-sn-glycerol 3-phosphate (16:1) => CoA + phosphatidate (1-16:1, 2-16:1) | endoplasmic reticulum membrane | 2.3.1.23, 2.3.1.51 | ALE1 [C5DNA5_LACTC] | -
1-acyl-sn-glycerol-3-phosphate acyltransferase (1-16:1, 2-18:1), ER membrane (arm) | oleoyl-CoA + 1-acyl-sn-glycerol 3-phosphate (16:1) => pmet_r_2335 | endoplasmic reticulum membrane | - | SLC1 [C5DFB6_LACTC] or ALE1 [C5DNA5_LACTC] | -
1-acyl-sn-glycerol-3-phosphate acyltransferase (1-16:1, 2-18:1), ER membrane (No1) | 0.0037037 prot_C5DFB6 [cytoplasm] + pmet_r_2335 [endoplasmic reticulum membrane] => CoA [endoplasmic reticulum membrane] + phosphatidate (1-16:1, 2-18:1) [endoplasmic reticulum membrane] | several | - | SLC1 [C5DFB6_LACTC] | -
1-acyl-sn-glycerol-3-phosphate acyltransferase (1-16:1, 2-18:1), ER membrane (No2) | 0.0037037 prot_C5DNA5 [cytoplasm] + pmet_r_2335 [endoplasmic reticulum membrane] => CoA [endoplasmic reticulum membrane] + phosphatidate (1-16:1, 2-18:1) [endoplasmic reticulum membrane] | several | - | ALE1 [C5DNA5_LACTC] | -
glycerol-3-phosphate acyltransferase (18:0), ER membrane | stearoyl-CoA + glycerol 3-phosphate => CoA + 1-acyl-sn-glycerol 3-phosphate (18:0) | endoplasmic reticulum membrane | 2.3.1.15, 2.3.1.42 | GPT2 [YKR067W] | -
1-acyl-sn-glycerol-3-phosphate acyltransferase (1-18:0, 2-16:1), ER membrane | palmitoleoyl-CoA(4-) + 1-acyl-sn-glycerol 3-phosphate (18:0) => CoA + phosphatidate (1-18:0, 2-16:1) | endoplasmic reticulum membrane | 2.3.1.23, 2.3.1.51 | ALE1 [C5DNA5_LACTC] | -
1-acyl-sn-glycerol-3-phosphate acyltransferase (1-18:0, 2-18:1), ER membrane (arm) | oleoyl-CoA + 1-acyl-sn-glycerol 3-phosphate (18:0) => pmet_r_2337 | endoplasmic reticulum membrane | - | SLC1 [C5DFB6_LACTC] or ALE1 [C5DNA5_LACTC] | -
1-acyl-sn-glycerol-3-phosphate acyltransferase (1-18:0, 2-18:1), ER membrane (No1) | 0.0037037 prot_C5DFB6 [cytoplasm] + pmet_r_2337 [endoplasmic reticulum membrane] => CoA [endoplasmic reticulum membrane] + phosphatidate (1-18:0, 2-18:1) [endoplasmic reticulum membrane] | several | - | SLC1 [C5DFB6_LACTC] | -
1-acyl-sn-glycerol-3-phosphate acyltransferase (1-18:0, 2-18:1), ER membrane (No2) | 0.0037037 prot_C5DNA5 [cytoplasm] + pmet_r_2337 [endoplasmic reticulum membrane] => CoA [endoplasmic reticulum membrane] + phosphatidate (1-18:0, 2-18:1) [endoplasmic reticulum membrane] | several | - | ALE1 [C5DNA5_LACTC] | -
glycerol-3-phosphate acyltransferase (18:1), ER membrane | oleoyl-CoA + glycerol 3-phosphate => CoA + 1-acyl-sn-glycerol 3-phosphate (18:1) | endoplasmic reticulum membrane | 2.3.1.15, 2.3.1.42 | GPT2 [YKR067W] | -
1-acyl-sn-glycerol-3-phosphate acyltransferase (1-18:1, 2-16:1), ER membrane | palmitoleoyl-CoA(4-) + 1-acyl-sn-glycerol 3-phosphate (18:1) => CoA + phosphatidate (1-18:1, 2-16:1) | endoplasmic reticulum membrane | 2.3.1.23, 2.3.1.51 | ALE1 [C5DNA5_LACTC] | -
1-acyl-sn-glycerol-3-phosphate acyltransferase (1-18:1, 2-18:1), ER membrane (arm) | oleoyl-CoA + 1-acyl-sn-glycerol 3-phosphate (18:1) => pmet_r_2339 | endoplasmic reticulum membrane | - | SLC1 [C5DFB6_LACTC] or ALE1 [C5DNA5_LACTC] | -
1-acyl-sn-glycerol-3-phosphate acyltransferase (1-18:1, 2-18:1), ER membrane (No1) | 0.0037037 prot_C5DFB6 [cytoplasm] + pmet_r_2339 [endoplasmic reticulum membrane] => CoA [endoplasmic reticulum membrane] + phosphatidate (1-18:1, 2-18:1) [endoplasmic reticulum membrane] | several | - | SLC1 [C5DFB6_LACTC] | -
1-acyl-sn-glycerol-3-phosphate acyltransferase (1-18:1, 2-18:1), ER membrane (No2) | 0.0037037 prot_C5DNA5 [cytoplasm] + pmet_r_2339 [endoplasmic reticulum membrane] => CoA [endoplasmic reticulum membrane] + phosphatidate (1-18:1, 2-18:1) [endoplasmic reticulum membrane] | several | - | ALE1 [C5DNA5_LACTC] | -
dihydroxyacetone phosphate acyltransferase (16:0), ER membrane | palmitoyl-CoA + dihydroxyacetone phosphate => CoA + acylglycerone phosphate (16:0) | endoplasmic reticulum membrane | 2.3.1.15, 2.3.1.42 | SCT1 [C5DJK4_LACTC] or GPT2 [YKR067W] | -
acyl dhap reductase (16:0), ER membrane | H+ + NADPH + acylglycerone phosphate (16:0) => NADP(+) + 1-acyl-sn-glycerol 3-phosphate (16:0) | endoplasmic reticulum membrane | 1.1.1.101 | AYR1 [C5DMI8_LACTC] | -
dihydroxyacetone phosphate acyltransferase (16:1), ER membrane | palmitoleoyl-CoA(4-) + dihydroxyacetone phosphate => CoA + acylglycerone phosphate (16:1) | endoplasmic reticulum membrane | 2.3.1.15, 2.3.1.42 | SCT1 [C5DJK4_LACTC] or GPT2 [YKR067W] | -
acyl dhap reductase (16:1), ER membrane | H+ + NADPH + acylglycerone phosphate (16:1) => NADP(+) + 1-acyl-sn-glycerol 3-phosphate (16:1) | endoplasmic reticulum membrane | 1.1.1.101 | AYR1 [C5DMI8_LACTC] | -
dihydroxyacetone phosphate acyltransferase (18:0), ER membrane | stearoyl-CoA + dihydroxyacetone phosphate => CoA + acylglycerone phosphate (18:0) | endoplasmic reticulum membrane | 2.3.1.15, 2.3.1.42 | GPT2 [YKR067W] | -
acyl dhap reductase (18:0), ER membrane | H+ + NADPH + acylglycerone phosphate (18:0) => NADP(+) + 1-acyl-sn-glycerol 3-phosphate (18:0) | endoplasmic reticulum membrane | 1.1.1.101 | AYR1 [C5DMI8_LACTC] | -
dihydroxyacetone phosphate acyltransferase (18:1), ER membrane | oleoyl-CoA + dihydroxyacetone phosphate => CoA + acylglycerone phosphate (18:1) | endoplasmic reticulum membrane | 2.3.1.15, 2.3.1.42 | GPT2 [YKR067W] | -
acyl dhap reductase (18:1), ER membrane | H+ + NADPH + acylglycerone phosphate (18:1) => NADP(+) + 1-acyl-sn-glycerol 3-phosphate (18:1) | endoplasmic reticulum membrane | 1.1.1.101 | AYR1 [C5DMI8_LACTC] | -
glycerol-3-phosphate acyltransferase (16:0), lipid particle | glycerol 3-phosphate + palmitoyl-CoA => CoA + 1-acyl-sn-glycerol 3-phosphate (16:0) | lipid particle | 2.3.1.15, 2.3.1.42 | GPT2 [YKR067W] | -
1-acyl-sn-glycerol-3-phosphate acyltransferase (1-16:0, 2-18:1), lipid particle (arm) | oleoyl-CoA + 1-acyl-sn-glycerol 3-phosphate (16:0) => pmet_r_2340 | lipid particle | - | SLC1 [C5DFB6_LACTC] or TGL4 [C5DJP9_LACTC] or TGL5 [YOR081C] | -
1-acyl-sn-glycerol-3-phosphate acyltransferase (1-16:0, 2-18:1), lipid particle (No1) | 0.0037037 prot_C5DFB6 [cytoplasm] + pmet_r_2340 [lipid particle] => CoA [lipid particle] + phosphatidate (1-16:0, 2-18:1) [lipid particle] | several | - | SLC1 [C5DFB6_LACTC] | -
1-acyl-sn-glycerol-3-phosphate acyltransferase (1-16:0, 2-18:1), lipid particle (No2) | pmet_r_2340 [lipid particle] + 4.3862e-09 prot_C5DJP9 [cytoplasm] => CoA [lipid particle] + phosphatidate (1-16:0, 2-18:1) [lipid particle] | several | - | TGL4 [C5DJP9_LACTC] | -
glycerol-3-phosphate acyltransferase (16:1), lipid particle | glycerol 3-phosphate + palmitoleoyl-CoA(4-) => CoA + 1-acyl-sn-glycerol 3-phosphate (16:1) | lipid particle | 2.3.1.15, 2.3.1.42 | GPT2 [YKR067W] | -
1-acyl-sn-glycerol-3-phosphate acyltransferase (1-16:1, 2-18:1), lipid particle (arm) | oleoyl-CoA + 1-acyl-sn-glycerol 3-phosphate (16:1) => pmet_r_2341 | lipid particle | - | SLC1 [C5DFB6_LACTC] or TGL4 [C5DJP9_LACTC] or TGL5 [YOR081C] | -
1-acyl-sn-glycerol-3-phosphate acyltransferase (1-16:1, 2-18:1), lipid particle (No1) | 0.0037037 prot_C5DFB6 [cytoplasm] + pmet_r_2341 [lipid particle] => CoA [lipid particle] + phosphatidate (1-16:1, 2-18:1) [lipid particle] | several | - | SLC1 [C5DFB6_LACTC] | -
1-acyl-sn-glycerol-3-phosphate acyltransferase (1-16:1, 2-18:1), lipid particle (No2) | 4.3862e-09 prot_C5DJP9 [cytoplasm] + pmet_r_2341 [lipid particle] => CoA [lipid particle] + phosphatidate (1-16:1, 2-18:1) [lipid particle] | several | - | TGL4 [C5DJP9_LACTC] | -
glycerol-3-phosphate acyltransferase (18:0), lipid particle | glycerol 3-phosphate + stearoyl-CoA => CoA + 1-acyl-sn-glycerol 3-phosphate (18:0) | lipid particle | 2.3.1.15, 2.3.1.42 | GPT2 [YKR067W] | -
1-acyl-sn-glycerol-3-phosphate acyltransferase (1-18:0, 2-18:1), lipid particle (arm) | oleoyl-CoA + 1-acyl-sn-glycerol 3-phosphate (18:0) => pmet_r_2342 | lipid particle | - | SLC1 [C5DFB6_LACTC] or TGL4 [C5DJP9_LACTC] or TGL5 [YOR081C] | -
1-acyl-sn-glycerol-3-phosphate acyltransferase (1-18:0, 2-18:1), lipid particle (No1) | 0.0037037 prot_C5DFB6 [cytoplasm] + pmet_r_2342 [lipid particle] => CoA [lipid particle] + phosphatidate (1-18:0, 2-18:1) [lipid particle] | several | - | SLC1 [C5DFB6_LACTC] | -
1-acyl-sn-glycerol-3-phosphate acyltransferase (1-18:0, 2-18:1), lipid particle (No2) | 4.3862e-09 prot_C5DJP9 [cytoplasm] + pmet_r_2342 [lipid particle] => CoA [lipid particle] + phosphatidate (1-18:0, 2-18:1) [lipid particle] | several | - | TGL4 [C5DJP9_LACTC] | -
glycerol-3-phosphate acyltransferase (18:1), lipid particle | glycerol 3-phosphate + oleoyl-CoA => CoA + 1-acyl-sn-glycerol 3-phosphate (18:1) | lipid particle | 2.3.1.15, 2.3.1.42 | GPT2 [YKR067W] | -
1-acyl-sn-glycerol-3-phosphate acyltransferase (1-18:1, 2-18:1), lipid particle (arm) | oleoyl-CoA + 1-acyl-sn-glycerol 3-phosphate (18:1) => pmet_r_2343 | lipid particle | - | SLC1 [C5DFB6_LACTC] or TGL4 [C5DJP9_LACTC] or TGL5 [YOR081C] | -
1-acyl-sn-glycerol-3-phosphate acyltransferase (1-18:1, 2-18:1), lipid particle (No1) | 0.0037037 prot_C5DFB6 [cytoplasm] + pmet_r_2343 [lipid particle] => CoA [lipid particle] + phosphatidate (1-18:1, 2-18:1) [lipid particle] | several | - | SLC1 [C5DFB6_LACTC] | -
1-acyl-sn-glycerol-3-phosphate acyltransferase (1-18:1, 2-18:1), lipid particle (No2) | 4.3862e-09 prot_C5DJP9 [cytoplasm] + pmet_r_2343 [lipid particle] => CoA [lipid particle] + phosphatidate (1-18:1, 2-18:1) [lipid particle] | several | - | TGL4 [C5DJP9_LACTC] | -
dihydroxyacetone phosphate acyltransferase (16:0), lipid particle | dihydroxyacetone phosphate + palmitoyl-CoA => CoA + acylglycerone phosphate (16:0) | lipid particle | 2.3.1.15, 2.3.1.42 | GPT2 [YKR067W] | -
acyl dhap reductase (16:0), lipid particle | H+ + acylglycerone phosphate (16:0) + NADPH => 1-acyl-sn-glycerol 3-phosphate (16:0) + NADP(+) | lipid particle | 1.1.1.101 | AYR1 [C5DMI8_LACTC] | -
dihydroxyacetone phosphate acyltransferase (16:1), lipid particle | dihydroxyacetone phosphate + palmitoleoyl-CoA(4-) => CoA + acylglycerone phosphate (16:1) | lipid particle | 2.3.1.15, 2.3.1.42 | GPT2 [YKR067W] | -
acyl dhap reductase (16:1), lipid particle | H+ + acylglycerone phosphate (16:1) + NADPH => 1-acyl-sn-glycerol 3-phosphate (16:1) + NADP(+) | lipid particle | 1.1.1.101 | AYR1 [C5DMI8_LACTC] | -
dihydroxyacetone phosphate acyltransferase (18:0), lipid particle | dihydroxyacetone phosphate + stearoyl-CoA => CoA + acylglycerone phosphate (18:0) | lipid particle | 2.3.1.15, 2.3.1.42 | GPT2 [YKR067W] | -
acyl dhap reductase (18:0), lipid particle | H+ + acylglycerone phosphate (18:0) + NADPH => 1-acyl-sn-glycerol 3-phosphate (18:0) + NADP(+) | lipid particle | 1.1.1.101 | AYR1 [C5DMI8_LACTC] | -
dihydroxyacetone phosphate acyltransferase (18:1), lipid particle | dihydroxyacetone phosphate + oleoyl-CoA => CoA + acylglycerone phosphate (18:1) | lipid particle | 2.3.1.15, 2.3.1.42 | GPT2 [YKR067W] | -
acyl dhap reductase (18:1), lipid particle | H+ + acylglycerone phosphate (18:1) + NADPH => 1-acyl-sn-glycerol 3-phosphate (18:1) + NADP(+) | lipid particle | 1.1.1.101 | AYR1 [C5DMI8_LACTC] | -
PS decarboxylase (1-16:0, 2-16:1), Golgi membrane | phosphatidyl-L-serine (1-16:0, 2-16:1) + H+ => CO2 + phosphatidylethanolamine (1-16:0, 2-16:1) | Golgi membrane | 4.1.1.65 | PSD2 [C5DCE8_LACTC] | -
PS decarboxylase (1-16:1, 2-16:1), Golgi membrane | H+ + phosphatidyl-L-serine (1-16:1, 2-16:1) => CO2 + phosphatidylethanolamine (1-16:1, 2-16:1) | Golgi membrane | 4.1.1.65 | PSD2 [C5DCE8_LACTC] | -
PS decarboxylase (1-18:0, 2-16:1), Golgi membrane | H+ + phosphatidyl-L-serine (1-18:0, 2-16:1) => CO2 + phosphatidylethanolamine (1-18:0, 2-16:1) | Golgi membrane | 4.1.1.65 | PSD2 [C5DCE8_LACTC] | -
PS decarboxylase (1-18:1, 2-16:1), Golgi membrane | H+ + phosphatidyl-L-serine (1-18:1, 2-16:1) => CO2 + phosphatidylethanolamine (1-18:1, 2-16:1) | Golgi membrane | 4.1.1.65 | PSD2 [C5DCE8_LACTC] | -
PS decarboxylase (1-16:0, 2-18:1), Golgi membrane | H+ + phosphatidyl-L-serine (1-16:0, 2-18:1) => CO2 + phosphatidylethanolamine (1-16:0, 2-18:1) | Golgi membrane | 4.1.1.65 | PSD2 [C5DCE8_LACTC] | -
PS decarboxylase (1-16:1, 2-18:1), Golgi membrane | H+ + phosphatidyl-L-serine (1-16:1, 2-18:1) => CO2 + phosphatidylethanolamine (1-16:1, 2-18:1) | Golgi membrane | 4.1.1.65 | PSD2 [C5DCE8_LACTC] | -
PS decarboxylase (1-18:0, 2-18:1), Golgi membrane | H+ + phosphatidyl-L-serine (1-18:0, 2-18:1) => CO2 + phosphatidylethanolamine (1-18:0, 2-18:1) | Golgi membrane | 4.1.1.65 | PSD2 [C5DCE8_LACTC] | -
PS decarboxylase (1-18:1, 2-18:1), Golgi membrane | H+ + phosphatidyl-L-serine (1-18:1, 2-18:1) => CO2 + phosphatidylethanolamine (1-18:1, 2-18:1) | Golgi membrane | 4.1.1.65 | PSD2 [C5DCE8_LACTC] | -
PS decarboxylase (1-16:0, 2-16:1), vacuolar membrane | phosphatidyl-L-serine (1-16:0, 2-16:1) + H+ => CO2 + phosphatidylethanolamine (1-16:0, 2-16:1) | vacuolar membrane | 4.1.1.65 | PSD2 [C5DCE8_LACTC] | -
PS decarboxylase (1-16:1, 2-16:1), vacuolar membrane | H+ + phosphatidyl-L-serine (1-16:1, 2-16:1) => CO2 + phosphatidylethanolamine (1-16:1, 2-16:1) | vacuolar membrane | 4.1.1.65 | PSD2 [C5DCE8_LACTC] | -
PS decarboxylase (1-18:0, 2-16:1), vacuolar membrane | H+ + phosphatidyl-L-serine (1-18:0, 2-16:1) => CO2 + phosphatidylethanolamine (1-18:0, 2-16:1) | vacuolar membrane | 4.1.1.65 | PSD2 [C5DCE8_LACTC] | -
PS decarboxylase (1-18:1, 2-16:1), vacuolar membrane | H+ + phosphatidyl-L-serine (1-18:1, 2-16:1) => CO2 + phosphatidylethanolamine (1-18:1, 2-16:1) | vacuolar membrane | 4.1.1.65 | PSD2 [C5DCE8_LACTC] | -
PS decarboxylase (1-16:0, 2-18:1), vacuolar membrane | H+ + phosphatidyl-L-serine (1-16:0, 2-18:1) => CO2 + phosphatidylethanolamine (1-16:0, 2-18:1) | vacuolar membrane | 4.1.1.65 | PSD2 [C5DCE8_LACTC] | -
PS decarboxylase (1-16:1, 2-18:1), vacuolar membrane | H+ + phosphatidyl-L-serine (1-16:1, 2-18:1) => CO2 + phosphatidylethanolamine (1-16:1, 2-18:1) | vacuolar membrane | 4.1.1.65 | PSD2 [C5DCE8_LACTC] | -
PS decarboxylase (1-18:0, 2-18:1), vacuolar membrane | H+ + phosphatidyl-L-serine (1-18:0, 2-18:1) => CO2 + phosphatidylethanolamine (1-18:0, 2-18:1) | vacuolar membrane | 4.1.1.65 | PSD2 [C5DCE8_LACTC] | -
PS decarboxylase (1-18:1, 2-18:1), vacuolar membrane | H+ + phosphatidyl-L-serine (1-18:1, 2-18:1) => CO2 + phosphatidylethanolamine (1-18:1, 2-18:1) | vacuolar membrane | 4.1.1.65 | PSD2 [C5DCE8_LACTC] | -
PC phospholipase B (1-16:0, 2-16:1), cell envelope | phosphatidylcholine (1-16:0, 2-16:1) + H2O => H+ + 1-acylglycerophosphocholine (16:0) + palmitoleate | cell envelope | 3.1.1.5 | PLB1 [YMR008C] | -
LPC phospholipase B (16:0), cell envelope | H2O + 1-acylglycerophosphocholine (16:0) => H+ + sn-glycero-3-phosphocholine + palmitate | cell envelope | 3.1.1.5 | PLB1 [YMR008C] | -
PC phospholipase B (1-16:1, 2-16:1), cell envelope | H2O + phosphatidylcholine (1-16:1, 2-16:1) => H+ + palmitoleate + 1-acylglycerophosphocholine (16:1) | cell envelope | 3.1.1.5 | PLB1 [YMR008C] | -
LPC phospholipase B (16:1), cell envelope | H2O + 1-acylglycerophosphocholine (16:1) => H+ + sn-glycero-3-phosphocholine + palmitoleate | cell envelope | 3.1.1.5 | PLB1 [YMR008C] | -
PC phospholipase B (1-18:0, 2-16:1), cell envelope | H2O + phosphatidylcholine (1-18:0, 2-16:1) => H+ + palmitoleate + 1-acylglycerophosphocholine (18:0) | cell envelope | 3.1.1.5 | PLB1 [YMR008C] | -
LPC phospholipase B (18:0), cell envelope | H2O + 1-acylglycerophosphocholine (18:0) => H+ + sn-glycero-3-phosphocholine + stearate | cell envelope | 3.1.1.5 | PLB1 [YMR008C] | -
PC phospholipase B (1-18:1, 2-16:1), cell envelope | H2O + phosphatidylcholine (1-18:1, 2-16:1) => H+ + palmitoleate + 1-acylglycerophosphocholine (18:1) | cell envelope | 3.1.1.5 | PLB1 [YMR008C] | -
LPC phospholipase B (18:1), cell envelope | H2O + 1-acylglycerophosphocholine (18:1) => H+ + sn-glycero-3-phosphocholine + oleate | cell envelope | 3.1.1.5 | PLB1 [YMR008C] | -
PC phospholipase B (1-16:0, 2-18:1), cell envelope | H2O + phosphatidylcholine (1-16:0, 2-18:1) => H+ + 1-acylglycerophosphocholine (16:0) + oleate | cell envelope | 3.1.1.5 | PLB1 [YMR008C] | -
PC phospholipase B (1-16:1, 2-18:1), cell envelope | H2O + phosphatidylcholine (1-16:1, 2-18:1) => H+ + 1-acylglycerophosphocholine (16:1) + oleate | cell envelope | 3.1.1.5 | PLB1 [YMR008C] | -
PC phospholipase B (1-18:0, 2-18:1), cell envelope | H2O + phosphatidylcholine (1-18:0, 2-18:1) => H+ + 1-acylglycerophosphocholine (18:0) + oleate | cell envelope | 3.1.1.5 | PLB1 [YMR008C] | -
PC phospholipase B (1-18:1, 2-18:1), cell envelope | H2O + phosphatidylcholine (1-18:1, 2-18:1) => H+ + 1-acylglycerophosphocholine (18:1) + oleate | cell envelope | 3.1.1.5 | PLB1 [YMR008C] | -
PI phospholipase B (1-16:0, 2-16:1), cell envelope | 1-phosphatidyl-1D-myo-inositol (1-16:0, 2-16:1) + H2O => H+ + palmitoleate + 1-acylglycerophosphoinositol (16:0) | cell envelope | 3.1.1.5 | PLB3 [YOL011W] | -
LPI phospholipase B (16:0), cell envelope | H2O + 1-acylglycerophosphoinositol (16:0) => H+ + palmitate + 1-(sn-glycero-3-phospho)-1D-myo-inositol | cell envelope | 3.1.1.5 | PLB3 [YOL011W] | -
PI phospholipase B (1-16:1, 2-16:1), cell envelope | 1-phosphatidyl-1D-myo-inositol (1-16:1, 2-16:1) + H2O => H+ + palmitoleate + 1-acylglycerophosphoinositol (16:1) | cell envelope | 3.1.1.5 | PLB3 [YOL011W] | -
LPI phospholipase B (16:1), cell envelope | H2O + 1-acylglycerophosphoinositol (16:1) => H+ + palmitoleate + 1-(sn-glycero-3-phospho)-1D-myo-inositol | cell envelope | 3.1.1.5 | PLB3 [YOL011W] | -
PI phospholipase B (1-18:0, 2-16:1), cell envelope | 1-phosphatidyl-1D-myo-inositol (1-18:0, 2-16:1) + H2O => H+ + palmitoleate + 1-acylglycerophosphoinositol (18:0) | cell envelope | 3.1.1.5 | PLB3 [YOL011W] | -
LPI phospholipase B (18:0), cell envelope | H2O + 1-acylglycerophosphoinositol (18:0) => H+ + stearate + 1-(sn-glycero-3-phospho)-1D-myo-inositol | cell envelope | 3.1.1.5 | PLB3 [YOL011W] | -
PI phospholipase B (1-18:1, 2-16:1), cell envelope | 1-phosphatidyl-1D-myo-inositol (1-18:1, 2-16:1) + H2O => H+ + palmitoleate + 1-acylglycerophosphoinositol (18:1) | cell envelope | 3.1.1.5 | PLB3 [YOL011W] | -
LPI phospholipase B (18:1), cell envelope | H2O + 1-acylglycerophosphoinositol (18:1) => H+ + oleate + 1-(sn-glycero-3-phospho)-1D-myo-inositol | cell envelope | 3.1.1.5 | PLB3 [YOL011W] | -
PI phospholipase B (1-16:0, 2-18:1), cell envelope | 1-phosphatidyl-1D-myo-inositol (1-16:0, 2-18:1) + H2O => H+ + oleate + 1-acylglycerophosphoinositol (16:0) | cell envelope | 3.1.1.5 | PLB3 [YOL011W] | -
PI phospholipase B (1-16:1, 2-18:1), cell envelope | 1-phosphatidyl-1D-myo-inositol (1-16:1, 2-18:1) + H2O => H+ + oleate + 1-acylglycerophosphoinositol (16:1) | cell envelope | 3.1.1.5 | PLB3 [YOL011W] | -
PI phospholipase B (1-18:0, 2-18:1), cell envelope | 1-phosphatidyl-1D-myo-inositol (1-18:0, 2-18:1) + H2O => H+ + oleate + 1-acylglycerophosphoinositol (18:0) | cell envelope | 3.1.1.5 | PLB3 [YOL011W] | -
PI phospholipase B (1-18:1, 2-18:1), cell envelope | 1-phosphatidyl-1D-myo-inositol (1-18:1, 2-18:1) + H2O => H+ + oleate + 1-acylglycerophosphoinositol (18:1) | cell envelope | 3.1.1.5 | PLB3 [YOL011W] | -
DGPP phosphatase (1-16:0, 2-16:1), vacuolar membrane | H2O + 1,2-diacylglycerol 3-diphosphate (1-16:0, 2-16:1) => phosphatidate (1-16:0, 2-16:1) + phosphate + H+ | vacuolar membrane | 3.1.3.4, 3.1.3.81 | DPP1 [C5DM72_LACTC] | -
PA phosphatase (1-16:0, 2-16:1), vacuolar membrane | phosphatidate (1-16:0, 2-16:1) + H2O => phosphate + diglyceride (1-16:0, 2-16:1) | vacuolar membrane | 3.1.3.4, 3.1.3.81 | DPP1 [C5DM72_LACTC] | -
DGPP phosphatase (1-16:1, 2-16:1), vacuolar membrane | H2O + 1,2-diacylglycerol 3-diphosphate (1-16:1, 2-16:1) => phosphate + phosphatidate (1-16:1, 2-16:1) + H+ | vacuolar membrane | 3.1.3.4, 3.1.3.81 | DPP1 [C5DM72_LACTC] | -
PA phosphatase (1-16:1, 2-16:1), vacuolar membrane | H2O + phosphatidate (1-16:1, 2-16:1) => phosphate + diglyceride (1-16:1, 2-16:1) | vacuolar membrane | 3.1.3.4, 3.1.3.81 | DPP1 [C5DM72_LACTC] | -
DGPP phosphatase (1-18:0, 2-16:1), vacuolar membrane | H2O + 1,2-diacylglycerol 3-diphosphate (1-18:0, 2-16:1) => phosphate + phosphatidate (1-18:0, 2-16:1) + H+ | vacuolar membrane | 3.1.3.4, 3.1.3.81 | DPP1 [C5DM72_LACTC] | -
PA phosphatase (1-18:0, 2-16:1), vacuolar membrane | H2O + phosphatidate (1-18:0, 2-16:1) => phosphate + diglyceride (1-18:0, 2-16:1) | vacuolar membrane | 3.1.3.4, 3.1.3.81 | DPP1 [C5DM72_LACTC] | -
DGPP phosphatase (1-18:1, 2-16:1), vacuolar membrane | H2O + 1,2-diacylglycerol 3-diphosphate (1-18:1, 2-16:1) => phosphate + phosphatidate (1-18:1, 2-16:1) + H+ | vacuolar membrane | 3.1.3.4, 3.1.3.81 | DPP1 [C5DM72_LACTC] | -
PA phosphatase (1-18:1, 2-16:1), vacuolar membrane | H2O + phosphatidate (1-18:1, 2-16:1) => phosphate + diglyceride (1-18:1, 2-16:1) | vacuolar membrane | 3.1.3.4, 3.1.3.81 | DPP1 [C5DM72_LACTC] | -
DGPP phosphatase (1-16:0, 2-18:1), vacuolar membrane | H2O + 1,2-diacylglycerol 3-diphosphate (1-16:0, 2-18:1) => phosphate + phosphatidate (1-16:0, 2-18:1) + H+ | vacuolar membrane | 3.1.3.4, 3.1.3.81 | DPP1 [C5DM72_LACTC] | -
PA phosphatase (1-16:0, 2-18:1), vacuolar membrane | H2O + phosphatidate (1-16:0, 2-18:1) => phosphate + diglyceride (1-16:0, 2-18:1) | vacuolar membrane | 3.1.3.4, 3.1.3.81 | DPP1 [C5DM72_LACTC] | -
DGPP phosphatase (1-16:1, 2-18:1), vacuolar membrane | H2O + 1,2-diacylglycerol 3-diphosphate (1-16:1, 2-18:1) => phosphate + phosphatidate (1-16:1, 2-18:1) + H+ | vacuolar membrane | 3.1.3.4, 3.1.3.81 | DPP1 [C5DM72_LACTC] | -
PA phosphatase (1-16:1, 2-18:1), vacuolar membrane | H2O + phosphatidate (1-16:1, 2-18:1) => phosphate + diglyceride (1-16:1, 2-18:1) | vacuolar membrane | 3.1.3.4, 3.1.3.81 | DPP1 [C5DM72_LACTC] | -
DGPP phosphatase (1-18:0, 2-18:1), vacuolar membrane | H2O + 1,2-diacylglycerol 3-diphosphate (1-18:0, 2-18:1) => phosphate + phosphatidate (1-18:0, 2-18:1) + H+ | vacuolar membrane | 3.1.3.4, 3.1.3.81 | DPP1 [C5DM72_LACTC] | -
PA phosphatase (1-18:0, 2-18:1), vacuolar membrane | H2O + phosphatidate (1-18:0, 2-18:1) => phosphate + diglyceride (1-18:0, 2-18:1) | vacuolar membrane | 3.1.3.4, 3.1.3.81 | DPP1 [C5DM72_LACTC] | -
DGPP phosphatase (1-18:1, 2-18:1), vacuolar membrane | H2O + 1,2-diacylglycerol 3-diphosphate (1-18:1, 2-18:1) => phosphate + phosphatidate (1-18:1, 2-18:1) + H+ | vacuolar membrane | 3.1.3.4, 3.1.3.81 | DPP1 [C5DM72_LACTC] | -
PA phosphatase (1-18:1, 2-18:1), vacuolar membrane | H2O + phosphatidate (1-18:1, 2-18:1) => phosphate + diglyceride (1-18:1, 2-18:1) | vacuolar membrane | 3.1.3.4, 3.1.3.81 | DPP1 [C5DM72_LACTC] | -
lysoPA phosphatase (16:0), vacuolar membrane | H2O + 1-acyl-sn-glycerol 3-phosphate (16:0) => phosphate + 1-monoglyceride (16:0) | vacuolar membrane | 3.1.3.4, 3.1.3.81 | DPP1 [C5DM72_LACTC] | -
lysoPA phosphatase (16:1), vacuolar membrane | H2O + 1-acyl-sn-glycerol 3-phosphate (16:1) => phosphate + 1-monoglyceride (16:1) | vacuolar membrane | 3.1.3.4, 3.1.3.81 | DPP1 [C5DM72_LACTC] | -
lysoPA phosphatase (18:0), vacuolar membrane | H2O + 1-acyl-sn-glycerol 3-phosphate (18:0) => phosphate + 1-monoglyceride (18:0) | vacuolar membrane | 3.1.3.4, 3.1.3.81 | DPP1 [C5DM72_LACTC] | -
lysoPA phosphatase (18:1), vacuolar membrane | H2O + 1-acyl-sn-glycerol 3-phosphate (18:1) => phosphate + 1-monoglyceride (18:1) | vacuolar membrane | 3.1.3.4, 3.1.3.81 | DPP1 [C5DM72_LACTC] | -
glycerol-3-phosphate dehydrogenase (NAD) (No1) | dihydroxyacetone phosphate + H+ + NADH + 7.1225e-07 prot_C5DKQ4 => glycerol 3-phosphate + NAD | cytoplasm | - | GPD2 [C5DKQ4_LACTC] | -
PS decarboxylase (1-16:0, 2-16:1), mitochondrial membrane (No1) | H+ [mitochondrial membrane] + phosphatidyl-L-serine (1-16:0, 2-16:1) [mitochondrial membrane] + 0.0052083 prot_C5DCY4 [cytoplasm] => CO2 [mitochondrial membrane] + phosphatidylethanolamine (1-16:0, 2-16:1) [mitochondrial membrane] | several | - | PSD1 [C5DCY4_LACTC] | -
PS decarboxylase (1-16:1, 2-16:1), mitochondrial membrane (No1) | H+ [mitochondrial membrane] + phosphatidyl-L-serine (1-16:1, 2-16:1) [mitochondrial membrane] + 0.0052083 prot_C5DCY4 [cytoplasm] => CO2 [mitochondrial membrane] + phosphatidylethanolamine (1-16:1, 2-16:1) [mitochondrial membrane] | several | - | PSD1 [C5DCY4_LACTC] | -
PS decarboxylase (1-18:0, 2-16:1), mitochondrial membrane (No1) | H+ [mitochondrial membrane] + phosphatidyl-L-serine (1-18:0, 2-16:1) [mitochondrial membrane] + 0.0052083 prot_C5DCY4 [cytoplasm] => CO2 [mitochondrial membrane] + phosphatidylethanolamine (1-18:0, 2-16:1) [mitochondrial membrane] | several | - | PSD1 [C5DCY4_LACTC] | -
PS decarboxylase (1-18:1, 2-16:1), mitochondrial membrane (No1) | H+ [mitochondrial membrane] + phosphatidyl-L-serine (1-18:1, 2-16:1) [mitochondrial membrane] + 0.0052083 prot_C5DCY4 [cytoplasm] => CO2 [mitochondrial membrane] + phosphatidylethanolamine (1-18:1, 2-16:1) [mitochondrial membrane] | several | - | PSD1 [C5DCY4_LACTC] | -
PS decarboxylase (1-16:0, 2-18:1), mitochondrial membrane (No1) | H+ [mitochondrial membrane] + phosphatidyl-L-serine (1-16:0, 2-18:1) [mitochondrial membrane] + 0.0052083 prot_C5DCY4 [cytoplasm] => CO2 [mitochondrial membrane] + phosphatidylethanolamine (1-16:0, 2-18:1) [mitochondrial membrane] | several | - | PSD1 [C5DCY4_LACTC] | -
PS decarboxylase (1-16:1, 2-18:1), mitochondrial membrane (No1) | H+ [mitochondrial membrane] + phosphatidyl-L-serine (1-16:1, 2-18:1) [mitochondrial membrane] + 0.0052083 prot_C5DCY4 [cytoplasm] => CO2 [mitochondrial membrane] + phosphatidylethanolamine (1-16:1, 2-18:1) [mitochondrial membrane] | several | - | PSD1 [C5DCY4_LACTC] | -
PS decarboxylase (1-18:0, 2-18:1), mitochondrial membrane (No1) | H+ [mitochondrial membrane] + phosphatidyl-L-serine (1-18:0, 2-18:1) [mitochondrial membrane] + 0.0052083 prot_C5DCY4 [cytoplasm] => CO2 [mitochondrial membrane] + phosphatidylethanolamine (1-18:0, 2-18:1) [mitochondrial membrane] | several | - | PSD1 [C5DCY4_LACTC] | -
PS decarboxylase (1-18:1, 2-18:1), mitochondrial membrane (No1) | H+ [mitochondrial membrane] + phosphatidyl-L-serine (1-18:1, 2-18:1) [mitochondrial membrane] + 0.0052083 prot_C5DCY4 [cytoplasm] => CO2 [mitochondrial membrane] + phosphatidylethanolamine (1-18:1, 2-18:1) [mitochondrial membrane] | several | - | PSD1 [C5DCY4_LACTC] | -

Subsystem: Glycerophospholipid metabolism